Organism: Sphingobium quisquiliarum P25. Proteins placed by automatic annotation (unreviewed entries).

Sub-pathway: UDP-alpha-D-glucuronate from UDP-alpha-D-glucose
Step 1 of 1: UDP-glucose 6-dehydrogenase (EC 1.1.1.22). Genes: L288_16265 (T0GG77), L288_15875 (T0HYR0)
  UDP-alpha-D-glucose + 2 NAD(+) + H2O = UDP-alpha-D-glucuronate + 2 NADH + 3 H(+) [RHEA:23596]

Pathway: UDP-alpha-D-glucuronate biosynthesis (nucleotide-sugar biosynthesis) in Sphingobium quisquiliarum P25.
